UDP-alpha-D-glucuronate biosynthesis in Poecilia formosa

Class: Nucleotide-sugar biosynthesis. Proteins placed by automatic annotation (unreviewed entries).

Sub-pathway: UDP-alpha-D-glucuronate from UDP-alpha-D-glucose
Step 1 of 1: UDP-glucose 6-dehydrogenase (EC 1.1.1.22). Genes: ENSPFOG00000024195.1 (A0A096M576)
  UDP-alpha-D-glucose + 2 NAD(+) + H2O = UDP-alpha-D-glucuronate + 2 NADH + 3 H(+) [RHEA:23596]
